MapMan bin: protein > glycosylation > alpha-1,3-fucosyltransferase(alpha-1,3-FucT)
Species: Physcomitrium patens
Database: MapMan bin assignment (MapMan 3, cosmoss V1.6)
Identifier: 29.7.10
Parent bin: protein > glycosylation

Genes assigned to this bin (2):
- Pp1s31_233V6.1
- Pp1s31_233V6.3
